# Chromatin organisation

Organism: Olea europaea
Source: MapMan bin assignment (PLAZA 5.0)

Chromatin organisation > chromatin structure (90):
Oeu002161.1, Oeu002283.2, Oeu002615.1, Oeu005177.1, Oeu005288.3, Oeu005446.1, Oeu005486.1, Oeu005962.1, Oeu006262.2, Oeu006462.1, Oeu007044.1, Oeu007302.1, Oeu007729.1, Oeu009087.1, Oeu010121.1, Oeu010122.1, Oeu010914.1, Oeu011514.2, Oeu012114.1, Oeu012544.1, Oeu014355.1, Oeu014356.1, Oeu014572.1, Oeu015880.1, Oeu016290.1,
Oeu017583.1, Oeu018000.1, Oeu019804.1, Oeu019815.1, Oeu025778.1, Oeu025800.1, Oeu026537.1, Oeu027701.1, Oeu029236.1, Oeu030661.1, Oeu031741.1, Oeu033040.1, Oeu033583.1, Oeu033594.1, Oeu034575.1, Oeu035302.1, Oeu035414.1, Oeu035708.1, Oeu035814.1, Oeu035815.1, Oeu036108.1, Oeu036162.1, Oeu036178.1, Oeu036179.1, Oeu036182.1,
Oeu036183.1, Oeu038761.1, Oeu039100.1, Oeu039713.1, Oeu039714.1, Oeu040837.1, Oeu040995.1, Oeu041024.1, Oeu041363.1, Oeu041406.1, Oeu041438.3, Oeu041927.1, Oeu042480.1, Oeu042884.2, Oeu043303.1, Oeu045193.1, Oeu047347.1, Oeu047348.1, Oeu047477.1, Oeu047478.1, Oeu049224.1, Oeu049399.1, Oeu049900.1, Oeu052134.1, Oeu052927.1,
Oeu053480.1, Oeu056640.1, Oeu058536.1, Oeu058808.1, Oeu059823.1, Oeu060037.1, Oeu060278.1, Oeu060287.3, Oeu061093.1, Oeu061130.1, Oeu062309.1, Oeu063397.1, Oeu063406.1, Oeu064273.1, Oeu064285.1

Chromatin organisation > histone chaperone activities (37):
- Oeu000083.1
- Oeu000196.1
- Oeu000928.2
- Oeu001220.3
- Oeu004322.1
- Oeu006024.1
- Oeu010874.1
- Oeu011894.1
- Oeu011895.1
- Oeu016165.2
- Oeu016768.1
- Oeu018417.1
- Oeu020614.1
- Oeu022204.1
- Oeu023283.1
- Oeu024886.1
- Oeu026680.2
- Oeu026748.1
- Oeu027292.2
- Oeu032116.1
- Oeu032644.1
- Oeu033990.1
- Oeu034710.1
- Oeu037176.3
- Oeu037467.1
- Oeu038827.1
- Oeu038978.1
- Oeu039106.1
- Oeu040401.1
- Oeu047017.2
- Oeu047434.1
- Oeu058251.1
- Oeu060659.1
- Oeu060939.1
- Oeu061825.1
- Oeu061926.1
- Oeu064616.1

Chromatin organisation > post-translational histone modification (234):
Oeu038842.1, Oeu014707.2, Oeu061990.1, Oeu046112.1, Oeu008487.1, Oeu063403.1, Oeu010600.1, Oeu037835.1, Oeu037060.1, Oeu015571.1, Oeu033592.1, Oeu015361.1, Oeu016654.1, Oeu053383.1, Oeu001267.3, Oeu060596.1, Oeu010129.1, Oeu036522.1, Oeu062566.2, Oeu018662.3, Oeu027725.1, Oeu005600.1, Oeu051311.1, Oeu042736.1, Oeu062253.1,
Oeu002653.1, Oeu012607.1, Oeu038812.2, Oeu041317.3, Oeu031555.1, Oeu020726.1, Oeu025000.1, Oeu000173.4, Oeu054518.1, Oeu057773.3, Oeu014390.1, Oeu026532.1, Oeu058861.2, Oeu031929.1, Oeu027255.1, Oeu010605.1, Oeu025619.1, Oeu016122.2, Oeu024948.1, Oeu028901.1, Oeu023470.1, Oeu038821.1, Oeu011067.1, Oeu017069.1, Oeu012403.3,
Oeu029215.1, Oeu032644.1, Oeu020493.1, Oeu032817.2, Oeu053572.1, Oeu031813.2, Oeu063315.1, Oeu010275.1, Oeu019358.1, Oeu000163.1, Oeu036757.1, Oeu020240.1, Oeu056130.2, Oeu009720.1, Oeu016132.1, Oeu011497.1, Oeu043857.3, Oeu003522.2, Oeu037858.1, Oeu045488.1, Oeu025884.1, Oeu063702.1, Oeu027319.1, Oeu049538.1, Oeu032776.1,
Oeu018169.2, Oeu037164.1, Oeu031330.1, Oeu004073.1, Oeu027318.1, Oeu057983.1, Oeu024297.1, Oeu046516.1, Oeu048871.1, Oeu025797.2, Oeu039581.2, Oeu047923.1, Oeu016545.1, Oeu003215.1, Oeu038859.3, Oeu014250.1, Oeu007399.2, Oeu003208.1, Oeu012942.2, Oeu002488.1, Oeu052077.3, Oeu044193.4, Oeu009821.1, Oeu039106.1, Oeu054770.1,
Oeu034404.1, Oeu010882.3, Oeu012086.1, Oeu042338.3, Oeu060988.1, Oeu007770.1, Oeu037940.1, Oeu023785.1, Oeu023150.1, Oeu037975.2, Oeu058806.1, Oeu037467.1, Oeu002474.1, Oeu040397.2, Oeu061537.1, Oeu037886.1, Oeu058237.1, Oeu033080.1, Oeu053536.1, Oeu006762.1, Oeu053731.1, Oeu014568.1, Oeu035543.3, Oeu043931.1, Oeu050601.1,
Oeu032428.1, Oeu035823.1, Oeu001989.1, Oeu038046.1, Oeu045633.2, Oeu013324.1, Oeu061064.2, Oeu039983.2, Oeu013260.3, Oeu026530.1, Oeu034882.1, Oeu041073.1, Oeu064682.1, Oeu000732.1, Oeu008827.1, Oeu002480.1, Oeu060391.2, Oeu062568.4, Oeu013206.1, Oeu055898.1, Oeu027026.1, Oeu033854.1, Oeu000423.1, Oeu030372.1, Oeu032471.1,
Oeu026529.1, Oeu040854.4, Oeu063493.1, Oeu048147.1, Oeu029203.3, Oeu024454.3, Oeu026794.1, Oeu023151.1, Oeu039700.2, Oeu026531.1, Oeu003209.1, Oeu002522.1, Oeu058292.1, Oeu005958.1, Oeu027040.1, Oeu005601.1, Oeu050817.1, Oeu038227.1, Oeu025755.1, Oeu046142.1, Oeu028410.2, Oeu008972.2, Oeu026009.3, Oeu010649.1, Oeu013842.1,
Oeu060409.1, Oeu008811.1, Oeu037796.1, Oeu041941.2, Oeu030180.1, Oeu047397.1, Oeu025119.3, Oeu034295.1, Oeu013588.1, Oeu062261.1, Oeu043596.1, Oeu048384.2, Oeu011038.1, Oeu008380.1, Oeu012193.1, Oeu056192.2, Oeu046249.2, Oeu035457.1, Oeu024505.1, Oeu055125.1, Oeu001254.1, Oeu037284.1, Oeu002294.1, Oeu037087.2, Oeu031505.3,
Oeu023667.1, Oeu002282.1, Oeu005318.1, Oeu019758.1, Oeu015740.1, Oeu039940.1, Oeu025451.1, Oeu003210.1, Oeu000196.1, Oeu018257.1, Oeu034261.1, Oeu016065.3, Oeu056099.1, Oeu058600.1, Oeu058300.2, Oeu015303.1, Oeu029702.2, Oeu023095.1, Oeu036011.1, Oeu061917.1, Oeu024320.1, Oeu011602.1, Oeu052131.2, Oeu047677.1, Oeu057594.2,
Oeu011382.3, Oeu012473.1, Oeu015869.1, Oeu062378.1, Oeu044739.1, Oeu019836.1, Oeu011981.1, Oeu032425.1, Oeu046520.1

Chromatin organisation > nucleosome remodeling (117):
- Oeu007492.1
- Oeu061151.1
- Oeu001540.1
- Oeu010626.1
- Oeu016007.1
- Oeu011981.1
- Oeu030584.1
- Oeu039085.1
- Oeu011260.2
- Oeu061132.1
- Oeu010250.1
- Oeu005442.1
- Oeu040901.1
- Oeu056394.4
- Oeu003174.1
- Oeu014504.1
- Oeu001484.2
- Oeu033252.2
- Oeu026680.2
- Oeu026933.1
- Oeu056520.3
- Oeu020629.4
- Oeu064001.1
- Oeu059678.1
- Oeu050836.1
- Oeu040157.1
- Oeu039673.1
- Oeu012086.1
- Oeu029265.2
- Oeu007166.4
- Oeu022256.1
- Oeu009725.1
- Oeu037875.1
- Oeu005675.1
- Oeu001267.3
- Oeu049727.2
- Oeu030180.1
- Oeu014346.1
- Oeu020432.4
- Oeu040406.1
- Oeu060519.1
- Oeu035532.1
- Oeu055898.1
- Oeu034204.1
- Oeu044417.1
- Oeu056768.1
- Oeu009710.1
- Oeu050172.1
- Oeu015979.1
- Oeu039550.1
- Oeu028988.1
- Oeu032209.1
- Oeu013942.1
- Oeu026040.2
- Oeu045186.4
- Oeu020369.1
- Oeu017927.1
- Oeu038110.1
- Oeu062159.1
- Oeu026198.1
- Oeu005538.1
- Oeu032428.1
- Oeu035220.1
- Oeu059694.1
- Oeu019602.2
- Oeu042797.1
- Oeu027899.1
- Oeu062253.1
- Oeu044739.1
- Oeu001012.1
- Oeu046112.1
- Oeu019424.1
- Oeu057861.1
- Oeu003445.1
- Oeu057736.1
- Oeu038024.1
- Oeu049916.1
- Oeu023426.1
- Oeu062585.1
- Oeu008254.3
- Oeu008088.1
- Oeu002757.1
- Oeu033257.1
- Oeu005674.1
- Oeu037705.1
- Oeu002964.1
- Oeu028234.1
- Oeu032214.1
- Oeu001946.1
- Oeu000673.1
- Oeu011013.3
- Oeu060409.1
- Oeu000196.1
- Oeu012153.2
- Oeu001137.1
- Oeu035179.1
- Oeu031436.1
- Oeu064221.1
- Oeu055649.1
- Oeu024320.1
- Oeu008095.1
- Oeu005219.1
- Oeu005987.1
- Oeu030664.1
- Oeu016536.1
- Oeu019011.1
- Oeu016686.1
- Oeu061152.1
- Oeu059024.1
- Oeu009636.2
- Oeu005602.1
- Oeu064000.1
- Oeu018082.1
- Oeu013703.1
- Oeu032215.1
- Oeu023090.1
- Oeu012636.1

Chromatin organisation > DNA methylation (101):
- Oeu000375.3
- Oeu000426.1
- Oeu002935.1
- Oeu005144.1
- Oeu005523.2
- Oeu005559.1
- Oeu008467.1
- Oeu008718.1
- Oeu008780.1
- Oeu009513.1
- Oeu009789.1
- Oeu010085.1
- Oeu011114.2
- Oeu011282.1
- Oeu011348.1
- Oeu012174.1
- Oeu014191.1
- Oeu015264.2
- Oeu015364.1
- Oeu015727.1
- Oeu016355.1
- Oeu016385.1
- Oeu016415.1
- Oeu018701.1
- Oeu020136.1
- Oeu020692.1
- Oeu021017.2
- Oeu021032.1
- Oeu021602.1
- Oeu021605.1
- Oeu021939.1
- Oeu023010.1
- Oeu023501.1
- Oeu023910.1
- Oeu026559.4
- Oeu026793.1
- Oeu026832.1
- Oeu027057.1
- Oeu027059.2
- Oeu027105.1
- Oeu027743.2
- Oeu027808.1
- Oeu027978.3
- Oeu028810.1
- Oeu029377.1
- Oeu030209.1
- Oeu031805.1
- Oeu032220.1
- Oeu032230.1
- Oeu032421.3
- Oeu032478.1
- Oeu034542.1
- Oeu036637.1
- Oeu036947.1
- Oeu038595.1
- Oeu038844.1
- Oeu039430.1
- Oeu040183.1
- Oeu040537.2
- Oeu040540.1
- Oeu040723.1
- Oeu041053.1
- Oeu041616.1
- Oeu042100.2
- Oeu042740.2
- Oeu043020.1
- Oeu043039.2
- Oeu043424.3
- Oeu044229.1
- Oeu044473.1
- Oeu044516.1
- Oeu045157.1
- Oeu045613.1
- Oeu046136.1
- Oeu046383.1
- Oeu047120.1
- Oeu047481.1
- Oeu047486.1
- Oeu047903.1
- Oeu048079.2
- Oeu048854.1
- Oeu049742.1
- Oeu050180.1
- Oeu051127.1
- Oeu051471.1
- Oeu052293.1
- Oeu052726.1
- Oeu053900.1
- Oeu055627.1
- Oeu057072.1
- Oeu057450.1
- Oeu057461.1
- Oeu057813.1
- Oeu058535.1
- Oeu059385.1
- Oeu059852.1
- Oeu061174.2
- Oeu061323.1
- Oeu061352.1
- Oeu062934.1
- Oeu064112.1

Chromatin organisation > organelle machinery (3):
- Oeu010412.1
- Oeu059907.1
- Oeu060293.1

Identifier: 12
Child terms with annotated genes: Chromatin organisation > chromatin structure (90); Chromatin organisation > histone chaperone activities (37); Chromatin organisation > post-translational histone modification (234); Chromatin organisation > nucleosome remodeling (117); Chromatin organisation > DNA methylation (101); Chromatin organisation > organelle machinery (3)
